Organism: Vespula pensylvanica. Proteins placed by automatic annotation (unreviewed entries).

Sub-pathway: sn-glycerol 3-phosphate from glycerol
Step 1 of 1: glycerol kinase (EC 2.7.1.30). Genes: H0235_005460 (A0A834P4T3), H0235_003926 (A0A834PCY4), H0235_001856 (A0A834PH61)
  glycerol + ATP = sn-glycerol 3-phosphate + ADP + H(+) [RHEA:21644]

Not placed at a step:
Other members. Genes: H0235_009619 (A0A834NZ68)

Pathway: glycerol degradation via glycerol kinase pathway (polyol metabolism) in Vespula pensylvanica.
